Glycerolipid metabolism - Sulfitobacter donghicola
KEGG pathway sdo00561
Organism: Sulfitobacter donghicola (Prokaryotes > Bacteria > Alphaproteobacteria > Sulfitobacter)
The steps and any description are KEGG's general ones. This genome's genes are matched to them by orthology.
Class: Metabolism > Lipid metabolism

[Acylglycerol degradation (module M00098, partly present)]
(1) Triacylglycerol => 1,2-Diacyl-sn-glycerol. Triacylglycerol + H2O <=> 1,2-Diacyl-sn-glycerol + Fatty acid (R02250, EC 3.1.1.3). Catalysed by triacylglycerol lipase: SD1155_03215, SD1155_04035, SD1155_04420.
(2) 1,2-Diacyl-sn-glycerol => 1-Acylglycerol. 1,2-Diacyl-sn-glycerol + H2O <=> 1-Acylglycerol + Fatty acid (R02687, EC 3.1.1.3). Catalysed by triacylglycerol lipase: SD1155_03215, SD1155_04035, SD1155_04420.
(3) 1-Acylglycerol => Glycerol. Reaction R01351. No gene is listed for this step.

[Further reactions]
1-Acyl-sn-glycerol 3-phosphate => Phosphatidate. Phosphatidate + CoA <=> 1-Acyl-sn-glycerol 3-phosphate + Acyl-CoA (R02241, EC 2.3.1.51). Catalysed by 1-acyl-sn-glycerol-3-phosphate acyltransferase: SD1155_10660.
Glycerol => sn-Glycerol 3-phosphate. ATP + Glycerol <=> ADP + sn-Glycerol 3-phosphate (R00847, EC 2.7.1.30). Catalysed by glycerol kinase: glpK (SD1155_08665).
Acyl phosphate + sn-Glycerol 3-phosphate => 1-Acyl-sn-glycerol 3-phosphate. Acyl phosphate + sn-Glycerol 3-phosphate <=> 1-Acyl-sn-glycerol 3-phosphate + Orthophosphate (R12241, EC 2.3.1.275). Catalysed by acyl phosphate:glycerol-3-phosphate acyltransferase: plsY (SD1155_08925).
1,2-Diacyl-sn-glycerol => Phosphatidate. ATP + 1,2-Diacyl-sn-glycerol <=> ADP + Phosphatidate (R02240, EC 2.7.1.107). Catalysed by diacylglycerol kinase (ATP): SD1155_11515.
1,2-Diacyl-sn-glycerol => 3-D-Glucosyl-1,2-diacylglycerol. UDP-glucose + 1,2-Diacyl-sn-glycerol <=> UDP + 3-D-Glucosyl-1,2-diacylglycerol (R02689, EC 2.4.1.315). Catalysed by processive 1,2-diacylglycerol beta-glucosyltransferase: SD1155_07405.
3-D-Glucosyl-1,2-diacylglycerol => Diglucosyldiacylglycerol. 3-D-Glucosyl-1,2-diacylglycerol + UDP-glucose <=> Diglucosyldiacylglycerol + UDP (R04377, EC 2.4.1.315). Catalysed by processive 1,2-diacylglycerol beta-glucosyltransferase: SD1155_07405.
Diglucosyldiacylglycerol => Glycerophosphoglycoglycerolipid. Phosphatidylglycerol + Diglucosyldiacylglycerol <=> 1,2-Diacyl-sn-glycerol + Glycerophosphoglycoglycerolipid (R05081, EC 2.7.8.20). Catalysed by lipoteichoic acid synthase: SD1155_06365.
alpha-Kojibiosyldiacylglycerol => Glycerophosphoglycoglycerolipid. Phosphatidylglycerol + alpha-Kojibiosyldiacylglycerol <=> 1,2-Diacyl-sn-glycerol + Glycerophosphoglycoglycerolipid (R10849, EC 2.7.8.20). Catalysed by lipoteichoic acid synthase: SD1155_06365.
Glycerone => Glycerone phosphate. Phosphoenolpyruvate + Glycerone <=> Pyruvate + Glycerone phosphate (R01012, EC 2.7.1.121). Catalysed by phosphoenolpyruvate---glycerone phosphotransferase subunit DhaK: SD1155_06020; phosphoenolpyruvate---glycerone phosphotransferase subunit DhaL: dhaL (SD1155_06025); phosphoenolpyruvate---glycerone phosphotransferase subunit DhaM: SD1155_06030.
D-Glyceraldehyde <=> D-Glycerate. D-Glyceraldehyde + NAD+ + H2O <=> D-Glycerate + NADH + H+ (R01752, EC 1.2.1.3). Catalysed by aldehyde dehydrogenase (NAD+): SD1155_00320, SD1155_02340.
D-Glycerate => 2-Phospho-D-glycerate. D-Glycerate + ATP <=> 2-Phospho-D-glycerate + ADP (R08572, EC 2.7.1.165). Catalysed by glycerate 2-kinase: SD1155_01890, SD1155_06485.
Acyl-[acyl-carrier protein] => Acyl phosphate. Acyl-[acyl-carrier protein] + Orthophosphate <=> Acyl phosphate + Acyl-carrier protein (R12240, EC 2.3.1.274). Catalysed by phosphate acyltransferase: SD1155_08305.
